3',5'-cyclic AMP degradation in Colobus angolensis palliatus

Class: Purine metabolism. Proteins placed by automatic annotation (unreviewed entries).

Sub-pathway: AMP from 3',5'-cyclic AMP
Step 1 of 1: 3',5'-cyclic-AMP phosphodiesterase (EC 3.1.4.53). Genes: ENSCANG00000005352.1 (A0A2K5HBT1), ENSCANG00000022336.1 (A0A2K5HRQ1), ENSCANG00000023763.1 (A0A2K5HS86), ENSCANG00000030764.1 (A0A2K5IDM3), ENSCANG00000031400.1 (A0A2K5IID2)
  3',5'-cyclic AMP + H2O = AMP + H(+) [RHEA:25277]

Not placed at a step:
Other members. Genes: ENSCANG00000031400.1 (A0A2K5III8), ENSCANG00000034124.1 (A0A2K5IYD3)
